MapMan bin: Protein modification > phosphorylation > CAMK protein kinase superfamily > protein kinase (CDPK)
Species: Amborella trichopoda
Database: MapMan bin assignment (PLAZA 5.0)
Identifier: 18.4.5.4
Parent bin: Protein modification > phosphorylation > CAMK protein kinase superfamily

Genes assigned to this bin (12):
- ATR0197G015
- ATR0332G066
- ATR0564G224
- ATR0584G185
- ATR0621G004
- ATR0661G213
- ATR0665G435
- ATR0681G294
- ATR0697G240
- ATR0794G133
- ATR0807G211
- ATR0810G287
